A KEGG organism pathway
Organism: Lacinutrix sp. Bg11-31 (Prokaryotes > Bacteria > Bacteroidota > Lacinutrix)
Derived from the reference map by orthology, which does not show that the pathway is active here.

## Reactions
  Chloroacetaldehyde => Chloroacetic acid. Chloroacetaldehyde + NAD+ + H2O <=> Chloroacetic acid + NADH + H+ (R05286, EC 1.2.1.3). Catalysed by aldehyde dehydrogenase (NAD+): CW733_03480.
  Chloroacetic acid => Glycolate. Chloroacetic acid + H2O <=> Glycolate + Hydrochloric acid (R05287, EC 3.8.1.2). Catalysed by 2-haloacid dehalogenase: CW733_11785.
  trans-3-Chloroallyl aldehyde => trans-3-Chloroacrylic acid. trans-3-Chloroallyl aldehyde + H2O <=> trans-3-Chloroacrylic acid + 2 H+ (R05237, EC 1.2.1.3). Catalysed by aldehyde dehydrogenase (NAD+): CW733_03480.
  cis-3-Chloroallyl aldehyde => cis-3-Chloroacrylic acid. cis-3-Chloroallyl aldehyde + H2O <=> cis-3-Chloroacrylic acid + 2 H+ (R05238, EC 1.2.1.3). Catalysed by aldehyde dehydrogenase (NAD+): CW733_03480.

This pathway is Chloroalkane and chloroalkene degradation - Lacinutrix sp. Bg11-31.
KEGG pathway laci00625
Class: Metabolism > Xenobiotics biodegradation and metabolism
